Protein biosynthesis > organelle machinery > mitochondrial ribosome > large ribosomal subunit proteome > component mtRPL19
Miscanthus sinensis, MapMan bin assignment (PLAZA 5.0)

Identifier: 17.7.1.1.18
Parent bin: Protein biosynthesis > organelle machinery > mitochondrial ribosome > large ribosomal subunit proteome

Genes assigned to this bin (2):
- Misin07G212300
- Misin13G007100
